gibberellin biosynthesis II (early C-3 hydroxylation)

Organism: Brassica rapa ssp. Pekinensis
Source: ChinesecabbageCyc enzyme list, placed on PMN pathways by enzyme name (computationally predicted pathway/genome database)

Identifier: PWY-5036
Pathway class: Gibberellin biosynthesis
Linked pathways: gibberellin A15 (open lactone form) -> gibberellin biosynthesis I (non C-3, non C-13 hydroxylation); gibberellin A12 -> GA12 biosynthesis
Evidence in the reference record: experimental
References: PMID 2236013

Summary (from the reference record of this pathway):
General information: At the time of this review, 136 fully characterized gibberellins (starting with GA1 [PMID 5638147]) have been identified in more than a hundred vascular plant species, seven bacteria and seven fungi [PMID 11986764]. Of these gibberellins only a few have biological activity. Many of the GAs identified early in the history of the discovery of these hormones are the ones which possess the highest biological activity. These include GA1, GA3, GA4, GA5, GA6 and GA7. GA1 is the most active GA for stem elongation in Zea mays and Pisum sativum, while GA4 is the most active GA in Cucurbitaceae and in Arabidopsis thaliana. GA3 (gibberellic acid), on the other hand, has been identified in more than 40 plants and is the major GA in the fungus Gibberella fujikuroi. GA3 is used commercially to promote seed germination, stem elongation and fruit growth. In Lolium, GA5 and GA6 have been shown to enhance flowering, whilst GA1 and GA4 enhanced stem elongation [PMID 12475622]. Gibberellins are diterpenes which, in higher plants, are synthesized in the plastids from glyceraldehyde-3-phosphate and pyruvate via the isopentenyl diphosphate (IPP). They all have either 19 or 20 carbon units grouped into either four or five ring systems (see C20 skeleton and C19 skeleton, respectively). The fifth ring is a lactone ring. GAs containing a tetracyclic ent-gibberellane structure (C20 skeleton) are called C20-GAs, whereas GAs containing a pentacyclic 20-nor-ent-gibberellane structure (C19 skeleton) are called C19-GAs. C20-GAs do not usually have biological activity but can be metabolized to active C19-GAs (note that not all C19-GAs are bioactive). Gibberellins are believed to be synthesized in young tissues of the shoot and also the developing seed. It is uncertain whether young root tissues also produce gibberellins. There is also some evidence that leaves may be the source of some biosynthesis. Active gibberellins show many physiological effects, each depending on the type of gibberellin present as well as the species of plant. Some of the physiological processes stimulated by gibberellins are: i) stimulation of stem elongation by stimulating cell division and elongation, ii) stimulation of bolting/flowering in response to long days, iii) interruption of seed dormancy in plants requiring stratification or light to induce germination, iv) stimulation of enzyme production (α-amylases) in germinating cereal grains for mobilization of seed reserves, v) induction of maleness in dioecious flowers (sex expression), vi) parthenocarpic (seedless) fruit development, and vii) delay of senescence in leaves and citrus fruits. Certain commercial chemicals which are used to stunt growth do so in part because they block the synthesis of gibberellins. Some of these chemicals are phosphon D, amo-1618, cycocel, ancymidol and paclobutrazol (more inhibitors of GA biosynthesis can be found in ). During active growth, the plant will maintain gibberellin homeostasis by metabolizing most gibberellins by rapid hydroxylation to inactive conjugates. Active gibberellin A3 is degraded much slower which helps to explain the symptoms observed in the disease bakanae caused by the rice pathogen Gibberella fujikuroi. This pathogen produces large amounts of GA3 which it secretes. Inactive conjugates might be stored or translocated via the phloem and xylem before their release (activation) at the proper time and in the proper tissue. This pathway: GA12, the first true gibberellin is synthesized in plastids (see GA12 biosynthesis). It is then further oxidized in the cytosol to a wide range of gibberellins. Depending on the sequence of hydroxylation at the 3β- and 13-positions, parallel pathways branch from GA12 to the C19-GAs, the number and prevalence of these branch pathways varying from species to species. The presence of the early C3-hydroxylation branch pathway, a pathway originating from GA12 and leading to the hydroxylated C19 GA4 via formation of GA14 has been demonstrated in particular in the developing seedlings and endosperm of the pumpkin Cucurbita maxima [PMID 6126862, 9286114]. It was also shown that GA15 could be the subject of C3-hydroxylation, thereby linking the C-3 hydroxylation pathway to the gibberellin biosynthesis I (non C-3, non C-13 hydroxylation). Enzymes: The reactions of this pathway are catalyzed by 2-oxoglutarate-dependent dioxygenases. The first enzyme, gibberellin 3β-hydroxylase catalyzes the hydroxylation of the C-3 carbon of GA12 or GA15. These enzymes generally have broad spectrum of substrates and do not therefore specifically catalyze the early C-3 hydroxylation but also the 3β-hydroxylation reactions of late C-3 hydroxylation pathways. (Note: one pumpkin enzyme encoded by G-9087, however, was shown to specifically catalyze the late C-3 hydroxylation of GA9 to GA4). Gibberellin 20-oxidase, catalyzes the removal of C-20, thereby forming the C19-skeleton in GA4. This enzyme performs the sequential oxidation of C-20 to the alcohol and aldehyde, followed by the removal of the C atom through formation of the 4, 10-lactone ring. The alcohol intermediates (GA15 and GA37) must be in their open lactone form (free alcohol) to be catalyzed by the enzyme. Those gibberellins are however extracted from plants in their closed δ-lactone form (gibberellin A15 (closed lactone form) and gibberellin A37 (closed lactone form)) which is no longer oxidized by GA20-oxidases. Although it is not certain whether this form occurs naturally in planta or is an artifact of the extraction procedure, it is interesting to note that spinach cell-free extracts contain an enzyme able to catalyze the conversion of the δ-lactone form to some free alcohol forms.

Reactions in order:
1. gibberellin A12 + 2-oxoglutarate + dioxygen => gibberellin A14 + succinate + CO2 (EC 1.14.11; RXN-6544)
   no enzyme is linked to this step in the database
2. gibberellin A14 + dioxygen + 2-oxoglutarate => gibberellin A37 + CO2 + succinate (EC 1.14.11; RXN-7589)
   enzyme: (gibberellin-14), 2-oxoglutarate:oxygen oxidoreductase, encoded by BRAA03G053410.3.5C, BRAA01G016190.3.5C
3. gibberellin A15 (open lactone form) + 2-oxoglutarate + dioxygen => gibberellin A37 + succinate + CO2 (EC 1.14.11; RXN-6522)
   no enzyme is linked to this step in the database
4. gibberellin A37 + 2-oxoglutarate + dioxygen => gibberellin A36 + succinate + CO2 + H2O (EC 1.14.11; RXN-7590)
   no enzyme is linked to this step in the database
   follows step 2
5. gibberellin A36 + dioxygen + 2-oxoglutarate + NADP+ => gibberellin A4 + succinate + 2 CO2 + NADPH (EC 1.14.11; RXN-7591)
   enzyme: (gibberellin-36), 2-oxoglutarate:oxygen oxidoreductase, encoded by BRAA03G053410.3.5C, BRAA01G016190.3.5C

Genes (2): BRAA03G053410.3.5C, BRAA01G016190.3.5C
